Vitamin B6 metabolism in Bacillus flexus 27Col1 1E
Subsystem of AGORA2 Bacillus flexus 27Col1 1E, a genome-scale metabolic model of Bacillus flexus 27Col1 1E, version 2.01. It holds 9 reactions and 9 genes.

1. Erythrose 4-phosphate dehydrogenase, EC 1.2.1.72
   D-Erythrose 4-phosphate + H2O + NAD+ <=> 4-Phospho-D-erythronate + 2 H+ + NADH  (cytosol)
   Genes: g.209156.CDS.4666
   MetaNetX MNXR1822

2. Pyridoxine biosynthesis glutamine amidotransferase, EC 2.4.2.-
   Glyceraldehyde 3-phosphate + L-glutamine + D-ribulose 5-phosphate(2-) => L-glutamate + 3 H2O + H+ + phosphate + Pyridoxal 5-phosphate  (cytosol)
   Genes: g.209156.CDS.5684 or (g.209156.CDS.5021 or g.209156.CDS.3192)
   MetaNetX MNXR79873

3. O-Phospho-4-hydroxy-L-threonine:2-oxoglutarate aminotransferase, EC 2.6.1.52
   L-glutamate + 2-Oxo-3-hydroxy-4-phosphobutanoate <=> 2-Oxoglutarate + O-Phospho-4-hydroxy-L-threonine  (cytosol)
   Genes: g.209156.CDS.5631
   MetaNetX MNXR32039

4. 4-Hydroxy-L-threonine synthase, EC 4.2.3.1
   H2O + O-Phospho-4-hydroxy-L-threonine => 4-Hydroxy-L-threonine + phosphate  (cytosol)
   Genes: g.209156.CDS.4280 or g.209156.CDS.2635
   MetaNetX MNXR239

5. NAD-dependent threonine 4-phosphate dehydrogenase, EC 1.1.1.262
   NAD+ + O-Phospho-4-hydroxy-L-threonine <=> 2-Amino-3-oxo-4-phosphonooxybutyrate + H+ + NADH  (cytosol)
   Genes: g.209156.CDS.5007 or g.209156.CDS.5007
   MetaNetX MNXR85368

6. 4-hydroxythreonine-4-phosphate dehydrogenase, EC 1.1.1.262
   2-Amino-3-oxo-4-phosphonooxybutyrate + H+ => 3-Amino-2-oxopropyl phosphate + CO2  (cytosol)
   Genes: g.209156.CDS.5007
   MetaNetX MNXR85587

7. Pyridoxamine Kinase, EC 2.7.1.35
   ATP + Pyridoxamine => ADP + H+ + Pyridoxamine 5-phosphate  (cytosol)
   Genes: g.209156.CDS.4168
   Rhea 25107; KEGG R02493; MetaNetX MNXR103357

8. Pyridoxal Kinase, EC 2.7.1.35
   ATP + Pyridoxal => ADP + H+ + Pyridoxal 5-phosphate  (cytosol)
   Genes: g.209156.CDS.4168
   Rhea 10227; KEGG R00174; MetaNetX MNXR103361

9. Pyridoxine Kinase, EC 2.7.1.35
   ATP + Pyridoxine => ADP + H+ + Pyridoxine 5-phosphate  (cytosol)
   Genes: g.209156.CDS.4168
   Rhea 25111; KEGG R01909; MetaNetX MNXR103362